Organism: Thermovirga lienii DSM 17291, genome GCF_000233775.1 (Synergistota); 10 of 16 orthologous groups of one pathway present.

- RsmA, 16S rRNA A1518 and A1519 N6-dimethyltransferase RsmA/KsgA/DIM1 (COG0030; EC 2.1.1.182): TLIE_RS05790 (WP_014163269.1, 275 aa)
  adenosine(1518)/adenosine(1519) in 16S rRNA + 4 S-adenosyl-L-methionine = N(6)-dimethyladenosine(1518)/N(6)-dimethyladenosine(1519) in 16S rRNA + 4 S-adenosyl-L-homocysteine + 4 H(+)
- RsmB, 16S rRNA C967 or C1407 C5-methylase, RsmB/RsmF family (COG0144; EC 2.1.1.176): TLIE_RS04325 (WP_014162997.1, 440 aa)
  cytidine(967) in 16S rRNA + S-adenosyl-L-methionine = 5-methylcytidine(967) in 16S rRNA + S-adenosyl-L-homocysteine + H(+)
- RsmD, 16S rRNA G966 N2-methylase RsmD (COG0742; EC 2.1.1.171): TLIE_RS05755 (WP_014163263.1, 174 aa)
  guanosine(966) in 16S rRNA + S-adenosyl-L-methionine = N(2)-methylguanosine(966) in 16S rRNA + S-adenosyl-L-homocysteine + H(+)
- RsmE, 16S rRNA U1498 N3-methylase RsmE (COG1385; EC 2.1.1.193): TLIE_RS06980 (WP_014163491.1, 237 aa)
  uridine(1498) in 16S rRNA + S-adenosyl-L-methionine = N(3)-methyluridine(1498) in 16S rRNA + S-adenosyl-L-homocysteine + H(+)
- RsmG, 16S rRNA G527 N7-methylase RsmG (COG0357; EC 2.1.1.170): TLIE_RS09650 (WP_014163991.1, 237 aa)
  guanosine(527) in 16S rRNA + S-adenosyl-L-methionine = N(7)-methylguanosine(527) in 16S rRNA + S-adenosyl-L-homocysteine
- RmsH, 16S rRNA C1402 N4-methylase RsmH (COG0275; EC 2.1.1.199): TLIE_RS05005 (WP_014163122.1, 303 aa)
  cytidine(1402) in 16S rRNA + S-adenosyl-L-methionine = N(4)-methylcytidine(1402) in 16S rRNA + S-adenosyl-L-homocysteine + H(+)
- RsmI, 16S rRNA C1402 (ribose-2'-O) methylase RsmI (COG0313; EC 2.1.1.198): TLIE_RS03245 (WP_169311590.1, 269 aa)
  cytidine(1402) in 16S rRNA + S-adenosyl-L-methionine = 2'-O-methylcytidine(1402) in 16S rRNA + S-adenosyl-L-homocysteine + H(+)
- RimM, 16S rRNA maturation factor RimM (COG0806): TLIE_RS07375 (WP_052299936.1, 176 aa)
- RsuA, 16S rRNA U516 or 23S rRNA U2605 pseudouridylate synthase RsuA (COG1187; EC 5.4.99.19): TLIE_RS05845 (WP_169311607.1, 255 aa)
  uridine(516) in 16S rRNA = pseudouridine(516) in 16S rRNA
- YbeY, 16S rRNA maturation RNase YbeY (COG0319): TLIE_RS03975 (WP_014162929.1, 162 aa)
Not found in this genome: RsmC (COG2813), IMP4 (COG2136), Nop10 (COG2260), Tsr3 (COG2042), GAR1 (COG3277), RlmE (COG0293)

Pathway or system: 16S rRNA modification.
